# RNA degradation - Clostridium saccharoperbutylacetonicum
KEGG pathway csr03018
Organism: Clostridium saccharoperbutylacetonicum (Prokaryotes > Bacteria > Clostridia > Clostridium)
The steps and any description are KEGG's general ones. This genome's genes are matched to them by orthology.
Class: Genetic Information Processing > Folding, sorting and degradation

The correct processing, quality control and turnover of cellular RNA molecules are critical to many aspects in the expression of genetic information. In eukaryotes, two major pathways of mRNA decay exist and both pathways are initiated by poly(A) shortening of the mRNA. In the 5' to 3' pathway, this is followed by decapping which then permits the 5' to 3' exonucleolytic degradation of transcripts. In the 3' to 5' pathway, the exosome, a large multisubunit complex, plays a key role. The exosome exists in archaeal cells, too. In bacteria, endoribonuclease E, a key enzyme involved in RNA decay and processing, organizes a protein complex called degradosome. RNase E or R interacts with the phosphate-dependent exoribonuclease polynucleotide phosphorylase, DEAD-box helicases, and additional factors in the RNA-degrading complex.

## Genes
eno1 (Cspa_c43930): enolase Eno [K01689; EC 4.2.1.11]
eno2 (Cspa_c51060): enolase Eno [K01689; EC 4.2.1.11]
pnp (Cspa_c13460): polyribonucleotide nucleotidyltransferase Pnp [K00962; EC 2.7.7.8]
rnr (Cspa_c51010): ribonuclease R [K12573; EC 3.1.13.1]
Cspa_c30470: superfamily II DNA and RNA helicase [K05592; EC 5.6.2.7]
dbpA (Cspa_c33570): ATP-dependent RNA helicase DbpA [K05592; EC 5.6.2.7]
cshA (Cspa_c57450): DEAD-box ATP-dependent RNA helicase CshA [K05592; EC 5.6.2.7]
recQ1 (Cspa_c08530): putative ATP-dependent DNA helicase RecQ [K03654; EC 5.6.2.4]
recQ2 (Cspa_c33550): putative ATP-dependent DNA helicase RecQ [K03654; EC 5.6.2.4]
rho (Cspa_c06060): transcription termination factor Rho [K03628]
rny (Cspa_c13550): ribonuclease Y [K18682; EC 3.1.-.-]
rnjA1 (Cspa_c12490): ribonuclease J 1 [K12574; EC 3.1.-.-]
rnjA2 (Cspa_c16620): ribonuclease J 1 [K12574; EC 3.1.-.-]
pfkA2 (Cspa_c55060): 6-phosphofructokinase PfkA [K00850; EC 2.7.1.11]
dnaK (Cspa_c09190): chaperone protein DnaK [K04043]
groL (Cspa_c04430): 60 kDa chaperonin [K04077; EC 5.6.1.7]
hfq (Cspa_c32350): RNA-binding protein Hfq [K03666]
ppk (Cspa_c41680): polyphosphate kinase Ppk [K00937; EC 2.7.4.1]
